Peptidoglycan biosynthesis - Gynuella sunshinyii
KEGG pathway gsn00550
Organism: Gynuella sunshinyii (Prokaryotes > Bacteria > other Gammaproteobacteria > Gynuella)
Derived from the reference map by orthology, which does not show that the pathway is active here.
Class: Metabolism > Glycan biosynthesis and metabolism

Reactions
UDP-N-acetyl-alpha-D-glucosamine => UDP-N-acetyl-3-(1-carboxyvinyl)-D-glucosamine. Phosphoenolpyruvate + UDP-N-acetyl-alpha-D-glucosamine <=> UDP-N-acetyl-3-(1-carboxyvinyl)-D-glucosamine + Orthophosphate (R00660, EC 2.5.1.7). Catalysed by UDP-N-acetylglucosamine 1-carboxyvinyltransferase: YC6258_04470.
UDP-N-acetyl-3-(1-carboxyvinyl)-D-glucosamine => UDP-N-acetylmuramate. UDP-N-acetylmuramate + NAD+ <=> UDP-N-acetyl-3-(1-carboxyvinyl)-D-glucosamine + NADH + H+ (R03191, EC 1.3.1.98). Catalysed by UDP-N-acetylmuramate dehydrogenase: YC6258_03794.
UDP-N-acetylmuramate => UDP-N-acetylmuramoyl-L-alanine. ATP + UDP-N-acetylmuramate + L-Alanine <=> ADP + Orthophosphate + UDP-N-acetylmuramoyl-L-alanine (R03193, EC 6.3.2.8). Catalysed by UDP-N-acetylmuramate--alanine ligase: YC6258_02394.
UDP-N-acetylmuramoyl-L-alanine => UDP-N-acetylmuramoyl-L-alanyl-D-glutamate. ATP + UDP-N-acetylmuramoyl-L-alanine + D-Glutamate <=> ADP + Orthophosphate + UDP-N-acetylmuramoyl-L-alanyl-D-glutamate (R02783, EC 6.3.2.9). Catalysed by UDP-N-acetylmuramoylalanine--D-glutamate ligase: YC6258_02391.
UDP-N-acetylmuramoyl-L-alanyl-gamma-D-glutamyl-L-lysine + D-Alanyl-D-alanine => UDPMurNAc(oyl-L-Ala-D-gamma-Glu-L-Lys-D-Ala-D-Ala). ATP + UDP-N-acetylmuramoyl-L-alanyl-gamma-D-glutamyl-L-lysine + D-Alanyl-D-alanine <=> ADP + Orthophosphate + UDPMurNAc(oyl-L-Ala-D-gamma-Glu-L-Lys-D-Ala-D-Ala) (R04573, EC 6.3.2.10). Catalysed by UDP-N-acetylmuramoyl-tripeptide--D-alanyl-D-alanine ligase: YC6258_02389.
UDPMurNAc(oyl-L-Ala-D-gamma-Glu-L-Lys-D-Ala-D-Ala) + di-trans,poly-cis-Undecaprenyl phosphate => MurAc(oyl-L-Ala-D-gamma-Glu-L-Lys-D-Ala-D-Ala)-diphospho-undecaprenol. UDPMurNAc(oyl-L-Ala-D-gamma-Glu-L-Lys-D-Ala-D-Ala) + di-trans,poly-cis-Undecaprenyl phosphate <=> UMP + MurAc(oyl-L-Ala-D-gamma-Glu-L-Lys-D-Ala-D-Ala)-diphospho-undecaprenol (R05629, EC 2.7.8.13). Catalysed by phospho-N-acetylmuramoyl-pentapeptide-transferase: YC6258_02390.
MurAc(oyl-L-Ala-D-gamma-Glu-L-Lys-D-Ala-D-Ala)-diphospho-undecaprenol => Undecaprenyl-diphospho-N-acetylmuramoyl-(N-acetylglucosamine)-L-alanyl-gamma-D-glutamyl-L-lysyl-D-alanyl-D-alanine. MurAc(oyl-L-Ala-D-gamma-Glu-L-Lys-D-Ala-D-Ala)-diphospho-undecaprenol + UDP-N-acetyl-alpha-D-glucosamine <=> Undecaprenyl-diphospho-N-acetylmuramoyl-(N-acetylglucosamine)-L-alanyl-gamma-D-glutamyl-L-lysyl-D-alanyl-D-alanine + UDP (R05662, EC 2.4.1.227). Catalysed by UDP-N-acetylglucosamine--N-acetylmuramyl-(pentapeptide) pyrophosphoryl-undecaprenol N-acetylglucosamine transferase: YC6258_02393.
UDP-N-acetylmuramoyl-L-alanyl-D-glutamate => UDP-N-acetylmuramoyl-L-alanyl-gamma-D-glutamyl-meso-2,6-diaminopimelate. ATP + UDP-N-acetylmuramoyl-L-alanyl-D-glutamate + meso-2,6-Diaminoheptanedioate <=> ADP + Orthophosphate + UDP-N-acetylmuramoyl-L-alanyl-gamma-D-glutamyl-meso-2,6-diaminopimelate (R02788, EC 6.3.2.13). Catalysed by UDP-N-acetylmuramoyl-L-alanyl-D-glutamate--2,6-diaminopimelate ligase: YC6258_02388.
UDP-N-acetylmuramoyl-L-alanyl-gamma-D-glutamyl-meso-2,6-diaminopimelate + D-Alanyl-D-alanine => UDP-N-acetylmuramoyl-L-alanyl-D-glutamyl-6-carboxy-L-lysyl-D-alanyl-D-alanine. ATP + UDP-N-acetylmuramoyl-L-alanyl-gamma-D-glutamyl-meso-2,6-diaminopimelate + D-Alanyl-D-alanine <=> ADP + Orthophosphate + UDP-N-acetylmuramoyl-L-alanyl-D-glutamyl-6-carboxy-L-lysyl-D-alanyl-D-alanine (R04617, EC 6.3.2.10). Catalysed by UDP-N-acetylmuramoyl-tripeptide--D-alanyl-D-alanine ligase: YC6258_02389.
UDP-N-acetylmuramoyl-L-alanyl-D-glutamyl-6-carboxy-L-lysyl-D-alanyl-D-alanine + di-trans,poly-cis-Undecaprenyl phosphate => Undecaprenyl-diphospho-N-acetylmuramoyl-L-alanyl-D-glutamyl-meso-2,6-diaminopimeloyl-D-alanyl-D-alanine. UDP-N-acetylmuramoyl-L-alanyl-D-glutamyl-6-carboxy-L-lysyl-D-alanyl-D-alanine + di-trans,poly-cis-Undecaprenyl phosphate <=> UMP + Undecaprenyl-diphospho-N-acetylmuramoyl-L-alanyl-D-glutamyl-meso-2,6-diaminopimeloyl-D-alanyl-D-alanine (R05630, EC 2.7.8.13). Catalysed by phospho-N-acetylmuramoyl-pentapeptide-transferase: YC6258_02390.
Undecaprenyl-diphospho-N-acetylmuramoyl-L-alanyl-D-glutamyl-meso-2,6-diaminopimeloyl-D-alanyl-D-alanine => Undecaprenyl-diphospho-N-acetylmuramoyl-(N-acetylglucosamine)-L-alanyl-D-glutamyl-meso-2,6-diaminopimeloyl-D-alanyl-D-alanine. Undecaprenyl-diphospho-N-acetylmuramoyl-L-alanyl-D-glutamyl-meso-2,6-diaminopimeloyl-D-alanyl-D-alanine + UDP-N-acetyl-alpha-D-glucosamine <=> Undecaprenyl-diphospho-N-acetylmuramoyl-(N-acetylglucosamine)-L-alanyl-D-glutamyl-meso-2,6-diaminopimeloyl-D-alanyl-D-alanine + UDP (R05032, EC 2.4.1.227). Catalysed by UDP-N-acetylglucosamine--N-acetylmuramyl-(pentapeptide) pyrophosphoryl-undecaprenol N-acetylglucosamine transferase: YC6258_02393.
UDP-N-acetyl-3-(1-carboxyvinyl)-D-glucosamine => UDP-N-acetylmuramate. UDP-N-acetylmuramate + NADP+ <=> UDP-N-acetyl-3-(1-carboxyvinyl)-D-glucosamine + NADPH + H+ (R03192, EC 1.3.1.98). Catalysed by UDP-N-acetylmuramate dehydrogenase: YC6258_03794.
D-Alanine <=> D-Alanyl-D-alanine. ATP + 2 D-Alanine <=> ADP + Orthophosphate + D-Alanyl-D-alanine (R01150, EC 6.3.2.4). Catalysed by D-alanine-D-alanine ligase: YC6258_04337.
trans,trans-Farnesyl diphosphate => di-trans,poly-cis-Undecaprenyl diphosphate. trans,trans-Farnesyl diphosphate + 8 Isopentenyl diphosphate <=> di-trans,poly-cis-Undecaprenyl diphosphate + 8 Diphosphate (R06447, EC 2.5.1.31). Catalysed by undecaprenyl diphosphate synthase: YC6258_02639.
di-trans,poly-cis-Undecaprenyl diphosphate => di-trans,poly-cis-Undecaprenyl phosphate. di-trans,poly-cis-Undecaprenyl diphosphate + H2O <=> di-trans,poly-cis-Undecaprenyl phosphate + Orthophosphate (R05627, EC 3.6.1.27). Catalysed by undecaprenyl-diphosphatase: YC6258_04492; undecaprenyl-diphosphatase: YC6258_04443.

Other genes on the map
YC6258_01010: membrane carboxypeptidase (penicillin-binding protein) [K03814; EC 2.4.99.28]
YC6258_01045: membrane carboxypeptidase/penicillin-binding protein [K05366; EC 2.4.99.28, 3.4.16.4]
YC6258_01843: membrane carboxypeptidase (penicillin-binding protein) [K05365; EC 2.4.99.28, 3.4.16.4]
YC6258_00788: membrane carboxypeptidase/penicillin-binding protein PbpC [K05367; EC 2.4.99.28]
YC6258_04995: membrane carboxypeptidase/penicillin-binding protein PbpC [K05367; EC 2.4.99.28]
YC6258_02392: bacterial cell division membrane protein [K03588; EC 2.4.99.28]
YC6258_02427: bacterial cell division membrane protein [K05837; EC 2.4.99.28]
YC6258_02426: cell division protein FtsI/penicillin-binding protein 2 [K05515; EC 3.4.16.4]
YC6258_02387: cell division protein FtsI/penicillin-binding protein 2 [K03587; EC 3.4.16.4]
YC6258_02479: D-alanyl-D-alanine carboxypeptidase [K07258; EC 3.4.16.4]
